# Acarbose and validamycin biosynthesis - Entomospira culicis
KEGG pathway ecul00525
Organism: Entomospira culicis (Prokaryotes > Bacteria > Spirochaetota > Entomospira)
Derived from the reference map by orthology, which does not show that the pathway is active here.
Only part of this genome's gene assignments is listed here.
Class: Metabolism > Biosynthesis of other secondary metabolites

[Reactions]
  dTDP-glucose => dTDP-4-oxo-6-deoxy-D-glucose. dTDP-glucose <=> dTDP-4-oxo-6-deoxy-D-glucose + H2O (R06513, EC 4.2.1.46). Catalysed by dTDP-glucose 4,6-dehydratase: rfbB (PVA46_00495).
